methylerythritol phosphate pathway II

Organism: Prunus persica
Source: PpersicaCyc enzyme list, placed on PMN pathways by enzyme name (computationally predicted pathway/genome database)

Identifier: PWY-7560
Synonyms: nonmevalonate isopentenyl diphosphate biosynthesis; methylerythritol phosphate degradation; MEP degradation; deoxyxylulose phosphate pathway; DOXP pathway; Rohmer pathway; isopentenyl diphosphate biosynthesis -- mevalonate-independent; nonmevalonate isoprenoid pathway; MEP pathway
Pathway class: Methylerythritol Phosphate Pathways
Linked pathways: pyruvate -> Glycolysis; D-glyceraldehyde 3-phosphate -> Glycolysis; 3-methylbut-3-en-1-yl diphosphate -> geranyl diphosphate biosynthesis -> Polyprenyl Biosynthesis
Evidence in the reference record: computational

Summary (from the reference record of this pathway):
General Background The biosynthesis of isopentenyl diphosphate (IPP) can occur via two distinct routes: the mevalonate pathway I (MVA pathway) and the methylerythritol phosphate pathway I (MEP pathway, this pathway) [PMID 11078528]. In the former, IPP is synthesized from the condensation of three acetyl-CoA molecules; in the MEP pathway IPP is synthesized via the condensation of pyruvate and D-glyceraldehyde 3-phosphate. For many years, the MVA pathway was considered to be the sole source of IPP in all living organisms. However, several inconsistencies led to the discovery of the MEP pathway in bacteria and plants. In plants the MVA pathway is located in the cytosol whilst the MEP pathway is found in plastids. The MEP pathway is present in most eubacteria, unicellular green algae, the chloroplasts of phototrophic organisms and some unicellular eukaryotes related to photosynthetic phyla, such as the Plasmodium parasites [PMID 15473867]. About This Pathway Isopentenyl diphosphate (IPP) and its isomer dimethylallyl diphosphate (DMAPP) are the fundamental units in isoprenoid biosynthesis. Both are produced from D-glyceraldehyde 3-phosphate and pyruvate via this pathway. D-glyceraldehyde-3-phosphate and pyruvate are initially combined to yield 1-deoxy-D-xylulose 5-phosphate (DOXP). DOXP is then rearranged and reduced to generate the pathway's namesake compound, 2-C-methyl-D-erythritol 4-phosphate (MEP). Interestingly, two rather different enzymes, that share no sequence homology, are able to catalyze this reaction - the DXR enzymes, and the DRL (DXR-like) enzymes [PMID 20660776]. In the third reaction MEP is converted into 4-(cytidine 5'-diphospho)-2-C-methyl-D-erythritol, which is subsequently phosphorylated at the 2 position hydroxy group, yielding 2-phospho-4-(cytidine 5'-diphospho)-2-C-methyl-D-erythritol. This product is then converted into 2-C-methyl-D-erythritol-2,4-cyclodiphosphate. Subsequently, it is reduced to generate 1-hydroxy-2-methyl-2-(E)-butenyl 4-diphosphate [PMID 12198182]. This diphosphate compound is converted by a single enzyme into a 5-6:1 ratio of IPP and DMAPP in the final step. In Escherichia coli this ratio is subsequently adjusted to 3:7 by isopentenyl diphosphate isomerase. IPP and DMAPP serve as the basic building blocks of polyisoprenoid biosynthesis. The difference between this pathway variant and the bacterial variant described in methylerythritol phosphate pathway I is the conversion of 1-hydroxy-2-methyl-2-(E)-butenyl 4-diphosphate to 2-C-methyl-D-erythritol-2,4-cyclodiphosphate. In this variant, that enzyme utilizes ferredoxin as the electron donor (EC 1.17.7.1, (E)-4-hydroxy-3-methylbut-2-enyl-diphosphate synthase (ferredoxin)), while in the other variant the enzyme utilizes flavodoxin (EC-1.17.7.b). This pathway, which is not present in humans, is involved in production of phosphate-containing antigens recognized by γ-δ T lymphocytes [PMID 11675382].

Reaction steps:
1. H+ + pyruvate + D-glyceraldehyde 3-phosphate => 1-deoxy-D-xylulose 5-phosphate + CO2 (EC 2.2.1.7; DXS-RXN)
   enzyme: 1-deoxy-D-xylulose-5-phosphate synthase, encoded by Prupe.1G144100, Prupe.6G204700, Prupe.1G472400
2. 1-deoxy-D-xylulose 5-phosphate + NADPH + H+ => 2-C-methyl-D-erythritol 4-phosphate + NADP+ (EC 1.1.1.267; DXPREDISOM-RXN)
   enzyme: 1-deoxy-D-xylulose 5-phosphate reductoisomerase, encoded by Prupe.5G174000
3. H+ + 2-C-methyl-D-erythritol 4-phosphate + CTP => 4-(cytidine 5'-diphospho)-2-C-methyl-D-erythritol + diphosphate (EC 2.7.7.60; 2.7.7.60-RXN)
   enzyme: 2-C-methyl-D-erythritol 4-phosphate cytidylyltransferase, encoded by Prupe.1G586600
4. 4-(cytidine 5'-diphospho)-2-C-methyl-D-erythritol + ATP => H+ + 2-phospho-4-(cytidine 5'-diphospho)-2-C-methyl-D-erythritol + ADP (EC 2.7.1.148; 2.7.1.148-RXN)
   enzyme: 4-(cytidine 5'-diphospho)-2-C-methyl-D-erythritol kinase, encoded by Prupe.4G269400
5. 2-phospho-4-(cytidine 5'-diphospho)-2-C-methyl-D-erythritol => 2-C-methyl-D-erythritol-2,4-cyclodiphosphate + CMP (EC 4.6.1.12; RXN0-302)
   enzyme: 2-C-methyl-D-erythritol 2,4-cyclodiphosphate synthase, encoded by Prupe.5G106300
6. 2-C-methyl-D-erythritol-2,4-cyclodiphosphate + 2 reduced ferredoxin [iron-sulfur] cluster + H+ => (E)-4-hydroxy-3-methylbut-2-en-1-yl diphosphate + 2 oxidized ferredoxin [iron-sulfur] cluster + H2O (EC 1.17.7.1; RXN0-882)
   enzyme: 4-hydroxy-3-methylbut-2-en-1-yl diphosphate synthase, encoded by Prupe.6G101000
7. (E)-4-hydroxy-3-methylbut-2-en-1-yl diphosphate + 2 reduced ferredoxin [iron-sulfur] cluster + 2 H+ => 3-methylbut-3-en-1-yl diphosphate + 2 oxidized ferredoxin [iron-sulfur] cluster + H2O (EC 1.17.7.4; ISPH2-RXN)
   enzyme: isopentenyl-diphosphate:NAD(P)+ oxidoreductase, encoded by Prupe.8G105900, Prupe.8G105800
8. 3-methylbut-3-en-1-yl diphosphate <=> prenyl diphosphate (EC 5.3.3.2; IPPISOM-RXN)
   enzyme: isopentenyl-diphosphate Delta-isomerase, encoded by Prupe.6G361700, Prupe.3G104700
9. (E)-4-hydroxy-3-methylbut-2-en-1-yl diphosphate + 2 reduced ferredoxin [iron-sulfur] cluster + 2 H+ => prenyl diphosphate + 2 oxidized ferredoxin [iron-sulfur] cluster + H2O (EC 1.17.7.4; RXN0-884)
   enzyme: dimethylallyl-diphosphate:NAD(P)+ oxidoreductase, encoded by Prupe.8G105900, Prupe.8G105800
   follows step 6

Genes (12): Prupe.1G144100, Prupe.6G204700, Prupe.1G472400, Prupe.5G174000, Prupe.1G586600, Prupe.4G269400, Prupe.5G106300, Prupe.6G101000, Prupe.8G105900, Prupe.8G105800, Prupe.6G361700, Prupe.3G104700
